Chorismate biosynthesis in Parazoarcus communis

Class: Metabolic intermediate biosynthesis. Proteins placed by automatic annotation (unreviewed entries).

Sub-pathway: chorismate from D-erythrose 4-phosphate and phosphoenolpyruvate
Step 1 of 7: 3-deoxy-7-phosphoheptulonate synthase (EC 2.5.1.54). Genes: CEW83_04660 (A0A2U8GLV8), CEW83_10120 (A0A2U8GPW3)
  D-erythrose 4-phosphate + phosphoenolpyruvate + H2O = 7-phospho-2-dehydro-3-deoxy-D-arabino-heptonate + phosphate [RHEA:14717]
Step 2 of 7: 3-dehydroquinate synthase (EC 4.2.3.4). Genes: aroB (CEW83_12470, A0A2U8GQF0)
  7-phospho-2-dehydro-3-deoxy-D-arabino-heptonate = 3-dehydroquinate + phosphate [RHEA:21968]
Step 3 of 7: 3-dehydroquinate dehydratase (EC 4.2.1.10). Genes: aroQ (CEW83_18320, A0A2U8GUK3)
  3-dehydroquinate = 3-dehydroshikimate + H2O [RHEA:21096]
Step 4 of 7: shikimate dehydrogenase (NADP(+)) (EC 1.1.1.25). Genes: aroE (CEW83_13240, A0A2U8GS77)
  shikimate + NADP(+) = 3-dehydroshikimate + NADPH + H(+) [RHEA:17737]
Step 5 of 7: shikimate kinase (EC 2.7.1.71). Genes: aroK (CEW83_12475, A0A2U8GR12)
  shikimate + ATP = 3-phosphoshikimate + ADP + H(+) [RHEA:13121]
Step 6 of 7: 3-phosphoshikimate 1-carboxyvinyltransferase (EC 2.5.1.19). Genes: aroA (CEW83_00555, A0A2U8GN43)
  3-phosphoshikimate + phosphoenolpyruvate = 5-O-(1-carboxyvinyl)-3-phosphoshikimate + phosphate [RHEA:21256]
Step 7 of 7: chorismate synthase (EC 4.2.3.5). Genes: aroC (CEW83_00385, A0A2U8GN15)
  5-O-(1-carboxyvinyl)-3-phosphoshikimate = chorismate + phosphate [RHEA:21020]
